Organism: Vanilla planifolia
Source: MapMan bin assignment (PLAZA 5.0)

Phosphoglycerate dehydrogenase (1):
HPP92_026139

Phosphoserine aminotransferase (1):
HPP92_002248

Phosphoserine phosphatase (2):
HPP92_012184, HPP92_012182

MapMan bin: Amino acid metabolism > biosynthesis > serine family > non-photorespiratory serine
Identifier: 4.1.4.1
Parent bin: Amino acid metabolism > biosynthesis > serine family
Child terms with annotated genes: Amino acid metabolism > biosynthesis > serine family > non-photorespiratory serine > phosphoglycerate dehydrogenase (1); Amino acid metabolism > biosynthesis > serine family > non-photorespiratory serine > phosphoserine aminotransferase (1); Amino acid metabolism > biosynthesis > serine family > non-photorespiratory serine > phosphoserine phosphatase (2)
